# Photosynthesis > photophosphorylation > cytochrome b6/f complex > component PetL/VI

Organism: Arabidopsis thaliana
Source: MapMan bin assignment (MapMan store resource 532)

Genes assigned to this bin (1):
- petL (cytochrome b6/f complex subunit VI)

Identifier: 1.1.2.6
Parent bin: Photosynthesis > photophosphorylation > cytochrome b6/f complex
